Oxidative Phosphorylation in Cryobacterium arcticum PAMC 27867
Subsystem of EMBL GEMs Cryobacterium arcticum PAMC 27867, a genome-scale metabolic model of Cryobacterium arcticum PAMC 27867. It holds 16 reactions and 24 genes.
The model file names no subsystems; reactions are grouped by the subsystem or pathway that their identifiers have in BiGG, VMH, KEGG or MetaCyc, so a group may be only a fragment of its pathway.

reaction | equation | compartment | EC | gene rule | PMID
CA2abc: Calcium transport via ABC system | ATP [cytosol] + H2O [cytosol] + Calcium [extracellular space] -> ADP [cytosol] + Calcium [cytosol] + H+ [cytosol] + Phosphate [cytosol] | several | 3.6.3.8 | WP_084021323.1 | -
GLCDpp: Glucose dehydrogenase (ubiquinone-8 as acceptor) (periplasm) | Ubiquinone-8 [cytosol] + D-Glucose [periplasm] + H2O [periplasm] -> Ubiquinol-8 [cytosol] + D-Gluconate [periplasm] + H+ [periplasm] | several | - | WP_066597753.1 | -
L_LACD2: L-Lactate dehydrogenase (ubiquinone) | L-Lactate + Ubiquinone-8 -> Pyruvate + Ubiquinol-8 | cytosol | 1.1.2.3 | WP_066591841.1 | -
POX: Pyruvate oxidase | H2O + Pyruvate + Ubiquinone-8 -> Acetate + CO2 + Ubiquinol-8 | cytosol | - | WP_066597828.1 | -
NADH5: NADH dehydrogenase (ubiquinone-8 ) | H+ + NADH + Ubiquinone-8 -> NAD+ + Ubiquinol-8 | cytosol | - | WP_066596603.1 or WP_084020696.1 | -
NADH9: NADH dehydrogenase (demethylmenaquinone-8 & 0 protons) | 2-Demethylmenaquinone 8 + H+ + NADH -> 2-Demethylmenaquinol 8 + NAD+ | cytosol | - | WP_066596603.1 or WP_084020696.1 | -
NADPHQR2: NADPH Quinone Reductase (Ubiquinone-8) | H+ + NADPH + Ubiquinone-8 -> NADP+ + Ubiquinol-8 | cytosol | - | WP_066594731.1 or WP_066596978.1 | -
NADTRHD: NAD transhydrogenase | NAD+ + NADPH -> NADH + NADP+ | cytosol | 1.6.1.3 | WP_066598644.1 and WP_066598649.1 and WP_066600362.1 | -
NO3R1: Nitrate reductase (Ubiquinol-8) | 2 H+ [cytosol] + Nitrate [cytosol] + Ubiquinol-8 [cytosol] -> H2O [cytosol] + Nitrite [cytosol] + Ubiquinone-8 [cytosol] + 2 H+ [extracellular space] | several | - | WP_066596322.1 and WP_066596325.1 and WP_066596327.1 and WP_066599710.1 | -
QRr | H+ + NADPH + Ubiquinone -> NADP+ + Ubiquinol | cytosol | - | WP_066596823.1 | -
TRDR: Thioredoxin reductase (NADPH) | H+ + NADPH + Oxidized thioredoxin -> NADP+ + Reduced thioredoxin | cytosol | 1.8.1.9 | WP_066594496.1 or WP_066594498.1 or WP_066596400.1 or WP_066598671.1 or WP_084020934.1 | -
CYO1a | 2 H+ [cytosol] + 2 Ferricytochrome c [cytosol] + Ubiquinol [cytosol] -> 2 H+ [extracellular space] + 2 Ferrocytochrome c C42H53FeN8O6S2 [cytosol] + Ubiquinone [cytosol] | several | - | WP_066595331.1 and WP_066595333.1 and WP_066595335.1 | -
CYO1b | 0.5 O2 + 2 Ferrocytochrome c C42H53FeN8O6S2 -> H2O + 2 Ferricytochrome c | cytosol | - | - | -
L_LACD3: L-Lactate dehydrogenase (menaquinone) | L-Lactate + Menaquinone 8 -> Menaquinol 8 + Pyruvate | cytosol | 1.1.2.3 | WP_066591841.1 | -
NO3R2: Nitrate reductase (Menaquinol-8) | 2 H+ [cytosol] + Menaquinol 8 [cytosol] + Nitrate [cytosol] -> H2O [cytosol] + Menaquinone 8 [cytosol] + Nitrite [cytosol] + 2 H+ [extracellular space] | several | - | WP_066596322.1 and WP_066596325.1 and WP_066596327.1 and WP_066599710.1 | -
NADH10: NADH dehydrogenase (menaquinone-8 & 0 protons) | H+ + Menaquinone 8 + NADH -> Menaquinol 8 + NAD+ | cytosol | - | WP_066596603.1 or WP_084020696.1 | -

Genes: WP_084021323.1, WP_066595331.1, WP_066595333.1, WP_066595335.1, WP_066597753.1, WP_066591841.1, WP_066596603.1, WP_084020696.1, WP_066594731.1, WP_066596978.1, WP_066598644.1, WP_066598649.1, WP_066600362.1, WP_066596322.1, WP_066596325.1, WP_066596327.1, WP_066599710.1, WP_066597828.1, WP_066596823.1, WP_066594496.1, WP_066594498.1, WP_066596400.1, WP_066598671.1, WP_084020934.1